# Glycosaminoglycan degradation - Calliphora vicina (urban bluebottle blowfly)
KEGG pathway cvj00531
Organism: Calliphora vicina (urban bluebottle blowfly) (Eukaryotes > Animals > Insects > Diptera)
Genes are placed on KEGG's reference pathway by orthology. The organism may not use every step.
Only part of this genome's gene assignments is listed here.
Class: Metabolism > Glycan biosynthesis and metabolism

Heparan sulfate degradation (module M00078, partly present)
Step 1: Heparan sulfate <=> (GlcA)2 (GlcN)1 (GlcNAc)1 (LIdoA)1 (S)4. Reaction R07811.
Step 2: (GlcA)2 (GlcN)1 (GlcNAc)1 (LIdoA)1 (S)4 => (GlcA)2 (GlcN)1 (GlcNAc)1 (LIdoA)1 (S)3. G13034 + H2O <=> G13035 + Sulfate (R07812, EC 3.1.6.13). Catalysed by iduronate 2-sulfatase: Ids (135953968).
Step 3: (GlcA)2 (GlcN)1 (GlcNAc)1 (LIdoA)1 (S)3 => (GlcA)2 (GlcN)1 (GlcNAc)1 (S)3. G13035 + H2O <=> G13036 + L-Iduronic acid (R07813, EC 3.2.1.76). Catalysed by L-iduronidase: Idua (135949813).
Step 4: (GlcA)2 (GlcN)1 (GlcNAc)1 (S)3 => (GlcA)2 (GlcN)1 (GlcNAc)1 (S)2. G13036 + H2O <=> G13037 + Sulfate (R07814, EC 3.10.1.1). Catalysed by N-sulfoglucosamine sulfohydrolase: Sgsh (135963631).
Step 5: (GlcA)2 (GlcN)1 (GlcNAc)1 (S)2 => (GlcA)2 (GlcNAc)2 (S)2. Acetyl-CoA + G13037 <=> CoA + G13038 (R07815, EC 2.3.1.78). Catalysed by heparan-alpha-glucosaminide N-acetyltransferase: Hgsnat (135958129).
Step 6: (GlcA)2 (GlcNAc)2 (S)2 => (GlcA)2 (GlcNAc)1 (S)2. G13038 + H2O <=> G13039 + N-Acetyl-D-glucosamine (R07816, EC 3.2.1.50). Catalysed by alpha-N-acetylglucosaminidase: Naglu (135950634).
Step 7: (GlcA)2 (GlcNAc)1 (S)2 => (GlcA)2 (GlcNAc)1 (S)1. Reaction R07817.
Step 8: (GlcA)2 (GlcNAc)1 (S)1 => (GlcA)1 (GlcNAc)1 (S)1. Reaction R07818.
Step 9: (GlcA)1 (GlcNAc)1 (S)1 => (GlcA)1 (GlcNAc)1. G09660 + H2O <=> G02632 + Sulfate (R07819, EC 3.1.6.14). Catalysed by N-acetylglucosamine-6-sulfatase: 135956689.

Keratan sulfate degradation (module M00079, partly present)
Step 1: Keratan sulfate => (Gal)2 (GlcNAc)2 (S)3. Reaction R07805.
Step 2: (Gal)2 (GlcNAc)2 (S)3 => (Gal)2 (GlcNAc)2 (S)2. Reaction R07806.
Step 3: (Gal)2 (GlcNAc)2 (S)2 => (Gal)1 (GlcNAc)2 (S)2. Reaction R07807.
Step 4: (Gal)1 (GlcNAc)2 (S)2 => (Gal)1 (GlcNAc)2 (S)1. G13073 + H2O <=> G13074 + Sulfate (R07808, EC 3.1.6.14). Catalysed by N-acetylglucosamine-6-sulfatase: 135956689.
Step 5: (Gal)1 (GlcNAc)2 (S)1 => (Gal)1 (GlcNAc)1 (S)1. G13074 + H2O <=> G01391 + N-Acetyl-D-glucosamine (R07809, EC 3.2.1.52). Catalysed by hexosaminidase: 135952090, Hexo1 (135956095), Hexo2 (135956299).
Alternative to steps 4-5: (Gal)1 (GlcNAc)2 (S)2 => (Gal)1 (GlcNAc)1 (S)1. G13073 + H2O <=> G01391 + N-Acetyl-D-glucosamine 6-sulfate (R07810, EC 3.2.1.52). Catalysed by hexosaminidase: 135952090, Hexo1, Hexo2.

Further reactions
(GalNAc)2 (GlcA)1 (LIdoA)1 (S)3 => (GalNAc)2 (GlcA)1 (LIdoA)1 (S)2. G13041 + H2O <=> G13042 + Sulfate (R07821, EC 3.1.6.13). Catalysed by iduronate 2-sulfatase: Ids.
(GalNAc)2 (GlcA)1 (LIdoA)1 (S)2 => (GalNAc)2 (GlcA)1 (S)2. G13042 + H2O <=> G12336 + L-Iduronic acid (R07822, EC 3.2.1.76). Catalysed by L-iduronidase: Idua.
